7,8-dihydroneopterin triphosphate biosynthesis in Psychromicrobium lacuslunae

Class: Cofactor biosynthesis. Proteins placed by automatic annotation (unreviewed entries).

Sub-pathway: 7,8-dihydroneopterin triphosphate from GTP
Step 1 of 1: GTP cyclohydrolase I (EC 3.5.4.16). Genes: folE (UM93_14190, A0A0D4C1C0)
  GTP + H2O = 7,8-dihydroneopterin 3'-triphosphate + formate + H(+) [RHEA:17473]
